A KEGG organism pathway
Organism: Methanosarcina thermophila TM-1 (Prokaryotes > Archaea > Methanobacteriota > Methanosarcina)
Projected from a reference pathway through KEGG orthologs, so not all of it need apply to this organism.

[Genes]
* MSTHT_2263: Proteasome-activating AAA-ATPase (PAN), archaeal [K03420]
* MSTHT_1591: Proteasome-activating AAA-ATPase (PAN), archaeal [K03420]
* MSTHT_0314: Proteasome subunit alpha, archaeal [K03432; EC 3.4.25.1]
* MSTHT_2330: Proteasome subunit beta, archaeal [K03433; EC 3.4.25.1]

The pathway described above: Proteasome - Methanosarcina thermophila TM-1
KEGG pathway mthr03050
Class: Genetic Information Processing > Folding, sorting and degradation
